L-homocysteine biosynthesis in Dietzia lutea

Class: Amino-acid biosynthesis. Proteins placed by automatic annotation (unreviewed entries).

Sub-pathway: L-homocysteine from S-adenosyl-L-homocysteine
Step 1 of 1: adenosylhomocysteinase (EC 3.13.2.1). Genes: ahcY (A6035_04885, A0A2S1R5M4)
  S-adenosyl-L-homocysteine + H2O = L-homocysteine + adenosine [RHEA:21708]
